# C5-Branched dibasic acid metabolism - Shewanella sp. FDAARGOS_354
KEGG pathway shf00660
Organism: Shewanella sp. FDAARGOS_354 (Prokaryotes > Bacteria > other Gammaproteobacteria > Shewanella)
Projected from a reference pathway through KEGG orthologs, so not all of it need apply to this organism.
Class: Metabolism > Carbohydrate metabolism

Isoleucine biosynthesis, pyruvate => 2-oxobutanoate (module M00535, partly present):
1) Pyruvate => (R)-2-Methylmalate. Reaction R07399. No gene is listed for this step.
2) (R)-2-Methylmalate <=> 2-Methylmaleate. (R)-2-Methylmalate <=> 2-Methylmaleate + H2O (R03896, EC 4.2.1.35). Catalysed by 3-isopropylmalate/(R)-2-methylmalate dehydratase large subunit: leuC (CEQ32_18585); 3-isopropylmalate/(R)-2-methylmalate dehydratase small subunit: leuD (CEQ32_18590).
3) 2-Methylmaleate <=> D-erythro-3-Methylmalate. 2-Methylmaleate + H2O <=> D-erythro-3-Methylmalate (R03898, EC 4.2.1.35). Catalysed by 3-isopropylmalate/(R)-2-methylmalate dehydratase large subunit: leuC; 3-isopropylmalate/(R)-2-methylmalate dehydratase small subunit: leuD.
4) D-erythro-3-Methylmalate <=> 2-Oxobutanoate. 2-Oxobutanoate + CO2 + NADH + H+ <=> D-erythro-3-Methylmalate + NAD+ (R00994, EC 1.1.1.85). Catalysed by 3-isopropylmalate dehydrogenase: leuB (CEQ32_18580).

Further reactions:
* Pyruvate => (S)-2-Acetolactate. (S)-2-Acetolactate + CO2 <=> 2 Pyruvate (R00226, EC 2.2.1.6). Catalysed by acetolactate synthase I/II/III large subunit: CEQ32_03780, CEQ32_18220; acetolactate synthase I/III small subunit: CEQ32_03775; acetolactate synthase II small subunit: CEQ32_18225.
* Itaconate <=> Itaconyl-CoA. ATP + Itaconate + CoA <=> ADP + Orthophosphate + Itaconyl-CoA (R02404, EC 6.2.1.5). Catalysed by succinyl-CoA synthetase alpha subunit: CEQ32_06605; succinyl-CoA synthetase beta subunit: CEQ32_06610.

Compounds on the reference map, across all species:
Pyruvate; Acetyl-CoA; L-Glutamate; 2-Oxoglutarate; Acetate; Glyoxylate; Propanoyl-CoA; 2-Oxobutanoate; cis-Aconitate; Itaconate; Itaconyl-CoA; 4-Methylene-L-glutamate; (R)-Acetoin; (3S)-Citramalyl-CoA; 4-Methylene-L-glutamine; Mesaconate; 2-Methylmaleate; trans-Aconitate; (R)-2-Methylmalate; (S)-2-Methylmalate; 2-Hydroxyglutarate; Propanoyl phosphate; L-threo-3-Methylaspartate; (S)-2-Acetolactate; L-erythro-3-Methylmalyl-CoA; 2-Methylfumaryl-CoA; L-threo-3-Methylmalate; Methyloxaloacetate; D-threo-3-Methylmalate; D-erythro-3-Methylmalate; Parapyruvate; 4-Hydroxy-4-methylglutamate; 4-Methylene-2-oxoglutarate; 4-Methyl-L-glutamate; 2-Hydroxyparaconate

Related pathways:
* Glycolysis / Gluconeogenesis; Citrate cycle (TCA cycle); Alanine, aspartate and glutamate metabolism; Valine, leucine and isoleucine biosynthesis; Pyruvate metabolism; Propanoate metabolism; Nicotinate and nicotinamide metabolism
